A KEGG organism pathway
Organism: Nocardioides panacis (Prokaryotes > Bacteria > Actinomycetota > Nocardioides)
Projected from a reference pathway through KEGG orthologs, so not all of it need apply to this organism.

Reactions:
- Benzoyl phosphate => Benzoate. Benzoyl phosphate + H2O <=> Benzoate + Orthophosphate (R01421, EC 3.6.1.7). Catalysed by acylphosphatase: KRR39_05855.
- Parathion => Paraoxon. Parathion + [Reduced NADPH---hemoprotein reductase] + Oxygen <=> Paraoxon + [Oxidized NADPH---hemoprotein reductase] + Sulfur + H2O (R05259, EC 1.14.14.1). Catalysed by cytochrome P450 / NADPH-cytochrome P450 reductase: KRR39_02220.
- Crotonoyl-CoA => (S)-3-Hydroxybutanoyl-CoA. (S)-3-Hydroxybutanoyl-CoA <=> Crotonoyl-CoA + H2O (R03026, EC 4.2.1.17). Catalysed by enoyl-CoA hydratase: KRR39_01615, KRR39_03830, KRR39_18380.
- Thiobenzamide => Thiobenzamide S-oxide. Thiobenzamide + Oxygen + NADPH + H+ <=> Thiobenzamide S-oxide + NADP+ + H2O (R07836, EC 1.14.13.-). Catalysed by monooxygenase: KRR39_20570.
- Thiobenzamide S-oxide => Thiobenzamide S,S-dioxide. Thiobenzamide S-oxide + NADPH + H+ + Oxygen <=> Thiobenzamide S,S-dioxide + NADP+ + H2O (R07837, EC 1.14.13.-). Catalysed by monooxygenase: KRR39_20570.
- Benzamide => Benzoate. Benzamide + H2O <=> Benzoate + Ammonia (R05590, EC 3.5.1.4). Catalysed by amidase: KRR39_04125, KRR39_11175, KRR39_14370, KRR39_15020.

This pathway is Aminobenzoate degradation - Nocardioides panacis.
KEGG pathway nps00627
Class: Metabolism > Xenobiotics biodegradation and metabolism
